Organism: Elaeis guineensis
Source: MapMan bin assignment (PLAZA 5.0)

Genes assigned to this bin (1):
- p5.00_sc00105_p0016

MapMan bin: Coenzyme metabolism > iron-sulfur cluster assembly machinery > plastidial SUF system > transfer phase > scaffold protein (HCF101)
Identifier: 7.11.1.2.3
Parent bin: Coenzyme metabolism > iron-sulfur cluster assembly machinery > plastidial SUF system > transfer phase
